Integrated stress response (ISR) signaling pathway - Haliotis rufescens (red abalone)
KEGG pathway hrf04156
Organism: Haliotis rufescens (red abalone) (Eukaryotes > Animals > other Protostomes > Mollusks)
Genes are placed on KEGG's reference pathway by orthology. The organism may not use every step.
Class: Cellular Processes > Cell growth and death

[Genes]
- 124142176: eukaryotic translation initiation factor 2 subunit 1-like [K03237]
- 124137968: translation initiation factor 2 subunit 2 [K03238]
- 124133714: translation initiation factor eIF-2B subunit epsilon [K03240]
- 124136200: translation initiation factor eIF-2B subunit gamma [K03241]
- 124139019: translation initiation factor 2 subunit 3 [K03242]
- 124149149: translation initiation factor eIF-2B subunit delta [K03680]
- 124115586: translation initiation factor eIF-2B subunit beta [K03754]
- 124116240: stress-70 protein, mitochondrial-like [K04043]
- 124120011: heat shock protein 60A-like [K04077; EC 5.6.1.7]
- 124121405: heat shock protein HSP 90-beta-like [K04079]
- 124137017: heat shock protein HSP 90-beta-like [K04079]
- 124110830: cyclic AMP-dependent transcription factor ATF-4 [K04374]
- 124115064: uncharacterized protein LOC124115064 [K04722]
- 124132769: serine/threonine-protein phosphatase PP1-like [K06269; EC 3.1.3.16]
- 124135184: serine/threonine-protein phosphatase alpha-2 isoform [K06269; EC 3.1.3.16]
- 124146136: serine/threonine-protein phosphatase PP1-beta catalytic subunit [K06269; EC 3.1.3.16]
- 124110769: serine/threonine-protein kinase mTOR-like isoform X1 [K07203; EC 2.7.11.1]
- 124137273: regulatory-associated protein of mTOR-like isoform X1 [K07204]
- 124137069: putative glutathione-specific gamma-glutamylcyclotransferase 2 [K07232; EC 4.3.2.7]
- 124140694: putative glutathione-specific gamma-glutamylcyclotransferase 2 isoform X1 [K07232; EC 4.3.2.7]
- 124139291: target of rapamycin complex subunit lst8-like [K08266]
- 124139108: gamma-aminobutyric acid receptor-associated protein [K08341]
- 124147270: gamma-aminobutyric acid receptor-associated protein-like 2 [K08341]
- 124145063: lon protease homolog, mitochondrial-like [K08675; EC 3.4.21.53]
- 124141303: eukaryotic translation initiation factor 2-alpha kinase 3-like [K08860; EC 2.7.11.1]
- 125378215: eukaryotic translation initiation factor 2-alpha kinase 3-like [K08860; EC 2.7.11.1]
- 124142814: endoplasmic reticulum chaperone BiP-like isoform X1 [K09490; EC 5.6.1.10]
- 124142818: endoplasmic reticulum chaperone BiP-like isoform X1 [K09490; EC 5.6.1.10]
- 124142819: endoplasmic reticulum chaperone BiP-like [K09490; EC 5.6.1.10]
- 124152761: endoplasmic reticulum chaperone BiP-like [K09490; EC 5.6.1.10]
- 124113712: telomere length regulation protein TEL2 homolog isoform X1 [K11137]
- trnM-cau (35985184): tRNA Met [K14230]
- 124141052: uncharacterized protein LOC124141052 [K16184]
- 124137529: eukaryotic translation initiation factor 2-alpha kinase 1-like isoform X1 [K16194; EC 2.7.11.1]
- 124137056: eIF-2-alpha kinase GCN2-like [K16196; EC 2.7.11.1]
- 124133211: DEP domain-containing mTOR-interacting protein-like [K20402]
- 124126622: TELO2-interacting protein 1 homolog isoform X1 [K20403]
- 124133696: fibroblast growth factor 21 [K22429]
- 124147746: coiled-coil-helix-coiled-coil-helix domain-containing protein 2 [K22758]
- 124133255: metalloendopeptidase OMA1, mitochondrial-like [K23010; EC 3.4.24.-]
